Target: Thbd
Organism: Mus musculus (translated from human by orthology)
Identifier: P15306
Protein name: Thrombomodulin

Regulation collected from pathway and interaction resources:
1. F2 (Prothrombin) activates Thbd [BioGRID, CellPhoneDB, CellTalkDB, Cellinker, EMBRACE, Fantom5, HINT, HPRD, Lit-BM-17, Ramilowski2015, SPIKE, STRING, Wang, connectomeDB2020, iTALK; PMID 14691232, 7615164, 8663147, 12149217, 2544585, 10761923, 19656282, 7947765, 17145710]
2. Pf4 (Platelet factor 4) activates Thbd [CellTalkDB, EMBRACE, Fantom5, HPMR, HPRD, Ramilowski2015, STRING, Wang, connectomeDB2020, iTALK; PMID 93955249395524, 9395524]
3. Proc (Vitamin K-dependent protein C) acts on Thbd [Ramilowski2015; PMID 11106601, 12588872]
4. Hmgb1 (High mobility group protein B1) acts on Thbd [CellTalkDB, Cellinker, EMBRACE, Fantom5, Ramilowski2015, connectomeDB2020, iTALK, talklr; PMID 15841214]
5. Serpina5 (Plasma serine protease inhibitor) inhibits Thbd [HPRD, Wang; PMID 12878585]
6. Signalling regulators without a cited paper, each activates Thbd: Crp, Ctsg, Elane, Fosl1, Jun, Klf2 [Wang]
7. Klf2 (Krueppel-like factor 2) induces transcription of Thbd [ARACNe-GTEx, ExTRI, KEGG, SIGNOR, TRRUST, DoRothEA confidence A; PMID 15718498, 16043642, 17244683, 19661484, 20947822]
8. Rara (Retinoic acid receptor alpha) induces transcription of Thbd [ARACNe-GTEx, GEREDB, TRRUST, DoRothEA confidence A; PMID 11036068, 15020266, 9269772, 9720716]
9. Klf4 (Krueppel-like factor 4) induces transcription of Thbd [ARACNe-GTEx, GEREDB, SIGNOR, TRRUST, DoRothEA confidence A; PMID 17339326, 19661484]
10. Nfkb1 (Nuclear factor NF-kappa-B p105 subunit) represses transcription of Thbd [KEGG, RegNetwork, SIGNOR, TRED, TRRUST, DoRothEA confidence A; PMID 17211835, 22406829]
11. Rarb (Retinoic acid receptor beta) induces transcription of Thbd [GEREDB, TRRUST, DoRothEA confidence D; PMID 11036068, 9269772]
12. Rela (Transcription factor p65) represses transcription of Thbd [KEGG, TRRUST, DoRothEA confidence A; PMID 17211835, 22406829]
13. Sp1 induces transcription of Thbd [DoRothEA-A, HTRI, HTRIdb, SIGNOR, TFactS, TRRD, TRRUST, DoRothEA confidence A; PMID 11036068, 22406829]
14. Ep300 (Histone acetyltransferase p300) represses transcription of Thbd [TRRUST; PMID 15677570]
15. Parp1 activates (majority of sources) or inhibits Thbd [TRRUST; PMID 21489980]
16. Rarg (Retinoic acid receptor gamma) induces transcription of Thbd [TRRUST, DoRothEA confidence D; PMID 11036068]
17. Rxra (Retinoic acid receptor RXR-alpha) induces transcription of Thbd [TRRUST, DoRothEA confidence D; PMID 11036068]
18. Tp53 (Cellular tumor antigen p53) represses transcription of Thbd [ExTRI, NTNU.Curated; PMID 20947822]
19. Binding partners, no direction known: Hebp1 [KEGG]; Jun [KEGG]; Nfe2l2 [KEGG]